# Glycolysis / Gluconeogenesis - Pseudomonas cavernae
KEGG pathway pcav00010
Organism: Pseudomonas cavernae (Prokaryotes > Bacteria > other Gammaproteobacteria > Pseudomonas)
The steps and any description are KEGG's general ones. This genome's genes are matched to them by orthology.
Only part of this genome's gene assignments is listed here.
Class: Metabolism > Carbohydrate metabolism

Gluconeogenesis, oxaloacetate => fructose-6P (module M00003, complete in this genome):
Step 1: Oxaloacetate => Phosphoenolpyruvate. ATP + Oxaloacetate <=> ADP + Phosphoenolpyruvate + CO2 (R00341, EC 4.1.1.49). Catalysed by phosphoenolpyruvate carboxykinase (ATP): D3880_21135.
Step 2: Phosphoenolpyruvate <=> 2-Phospho-D-glycerate. 2-Phospho-D-glycerate <=> Phosphoenolpyruvate + H2O (R00658, EC 4.2.1.11). Catalysed by enolase 1/2/3: D3880_06735.
Step 3: 2-Phospho-D-glycerate <=> 3-Phospho-D-glycerate (R01518, EC 5.4.2.12). Catalysed by 2,3-bisphosphoglycerate-independent phosphoglycerate mutase: D3880_20795.
Step 4: 3-Phospho-D-glycerate <=> 3-Phospho-D-glyceroyl phosphate. ATP + 3-Phospho-D-glycerate <=> ADP + 3-Phospho-D-glyceroyl phosphate (R01512, EC 2.7.2.3). Catalysed by phosphoglycerate kinase: D3880_01655.
Step 5: 3-Phospho-D-glyceroyl phosphate <=> D-Glyceraldehyde 3-phosphate. D-Glyceraldehyde 3-phosphate + Orthophosphate + NAD+ <=> 3-Phospho-D-glyceroyl phosphate + NADH + H+ (R01061, EC 1.2.1.12). Catalysed by glyceraldehyde 3-phosphate dehydrogenase (phosphorylating): D3880_14170, gap (D3880_16310).
Step 6: D-Glyceraldehyde 3-phosphate <=> Glycerone phosphate (R01015, EC 5.3.1.1). Catalysed by triosephosphate isomerase (TIM): D3880_04245.
Step 7: Glycerone phosphate + D-Glyceraldehyde 3-phosphate <=> D-Fructose 1,6-bisphosphate. D-Fructose 1,6-bisphosphate <=> Glycerone phosphate + D-Glyceraldehyde 3-phosphate (R01068, EC 4.1.2.13). Catalysed by fructose-bisphosphate aldolase, class II: fba (D3880_01665).
Step 8: D-Fructose 1,6-bisphosphate => D-Fructose 6-phosphate. D-Fructose 1,6-bisphosphate + H2O <=> D-Fructose 6-phosphate + Orthophosphate (R00762, EC 3.1.3.11). Catalysed by fructose-1,6-bisphosphatase I: D3880_20720.

Pyruvate oxidation, pyruvate => acetyl-CoA (module M00307, complete in this genome):
Step 1: Pyruvate + Thiamin diphosphate => 2-(alpha-Hydroxyethyl)thiamine diphosphate. Pyruvate + Thiamin diphosphate <=> 2-(alpha-Hydroxyethyl)thiamine diphosphate + CO2 (R00014, EC 1.2.4.1). Catalysed by pyruvate dehydrogenase E1 component: aceE (D3880_20270).
Step 2: 2-(alpha-Hydroxyethyl)thiamine diphosphate + Enzyme N6-(lipoyl)lysine <=> [Dihydrolipoyllysine-residue acetyltransferase] S-acetyldihydrolipoyllysine + Thiamin diphosphate (R03270, EC 1.2.4.1). Catalysed by pyruvate dehydrogenase E1 component: aceE.
Step 3: [Dihydrolipoyllysine-residue acetyltransferase] S-acetyldihydrolipoyllysine <=> Acetyl-CoA + Enzyme N6-(dihydrolipoyl)lysine. Acetyl-CoA + Enzyme N6-(dihydrolipoyl)lysine <=> CoA + [Dihydrolipoyllysine-residue acetyltransferase] S-acetyldihydrolipoyllysine (R02569, EC 2.3.1.12). Catalysed by pyruvate dehydrogenase E2 component (dihydrolipoyllysine-residue acetyltransferase): D3880_08330, aceF (D3880_20275).
* Alternative to steps 1-3: Pyruvate => Acetyl-CoA. Pyruvate + CoA + NAD+ <=> Acetyl-CoA + CO2 + NADH + H+ (R00209, EC 1.2.1.104). Catalysed by pyruvate dehydrogenase E1 component: aceE; dihydrolipoyl dehydrogenase: lpdA (D3880_05100), lpdA (D3880_08325), lpdA (D3880_12610), lpdA (D3880_13660); pyruvate dehydrogenase E2 component (dihydrolipoyllysine-residue acetyltransferase): D3880_08330, aceF.
Step 4: Enzyme N6-(dihydrolipoyl)lysine <=> Enzyme N6-(lipoyl)lysine. Enzyme N6-(dihydrolipoyl)lysine + NAD+ <=> Enzyme N6-(lipoyl)lysine + NADH + H+ (R07618, EC 1.8.1.4). Catalysed by dihydrolipoyl dehydrogenase: lpdA.

Glycolysis (Embden-Meyerhof pathway), glucose => pyruvate (module M00001, partly present):
Step 1: alpha-D-Glucose => alpha-D-Glucose 6-phosphate. Reaction R01786 or R02189 or R09085.
Step 2: alpha-D-Glucose 6-phosphate <=> D-Fructose 6-phosphate (R13199, EC 5.3.1.9). Catalysed by glucose-6-phosphate isomerase: D3880_04350.
Step 3: D-Fructose 6-phosphate => D-Fructose 1,6-bisphosphate. Reaction R00756 or R05805.
Step 4: D-Fructose 1,6-bisphosphate <=> Glycerone phosphate + D-Glyceraldehyde 3-phosphate. Reaction R01068 (fba), as in step 7 of module M00003.
Step 5: Glycerone phosphate <=> D-Glyceraldehyde 3-phosphate. Reaction R01015 (D3880_04245), as in step 6 of module M00003.
Step 6: D-Glyceraldehyde 3-phosphate <=> 3-Phospho-D-glyceroyl phosphate. Reaction R01061 (D3880_14170, gap), as in step 5 of module M00003.
Step 7: 3-Phospho-D-glyceroyl phosphate <=> 3-Phospho-D-glycerate. Reaction R01512 (D3880_01655), as in step 4 of module M00003.
Step 8: 3-Phospho-D-glycerate <=> 2-Phospho-D-glycerate. Reaction R01518 (D3880_20795), as in step 3 of module M00003.
Step 9: 2-Phospho-D-glycerate <=> Phosphoenolpyruvate. Reaction R00658 (D3880_06735), as in step 2 of module M00003.
Step 10: Phosphoenolpyruvate => Pyruvate. ATP + Pyruvate <=> ADP + Phosphoenolpyruvate (R00200, EC 2.7.1.40). Catalysed by pyruvate kinase: pyk (D3880_09330), pyk (D3880_17905).

Further reactions:
* alpha-D-Glucose 6-phosphate <=> beta-D-Glucose 6-phosphate (R02739, EC 5.1.3.15, 5.3.1.9). Catalysed by glucose-6-phosphate 1-epimerase: D3880_22115; glucose-6-phosphate isomerase: D3880_04350.
* alpha-D-Glucose 6-phosphate <=> beta-D-Fructose 6-phosphate (R02740, EC 5.3.1.9). Catalysed by glucose-6-phosphate isomerase: D3880_04350.
* Pyruvate <=> Phosphoenolpyruvate. ATP + Pyruvate + H2O <=> AMP + Phosphoenolpyruvate + Orthophosphate (R00199, EC 2.7.9.2). Catalysed by pyruvate, water dikinase: D3880_10045.
* Acetyl-CoA => Acetate. ATP + Acetate + CoA <=> ADP + Acetyl-CoA + Orthophosphate (R00229, EC 6.2.1.13). Catalysed by acetate---CoA ligase (ADP-forming): D3880_08965.
* Acetate => Acetyl-CoA. ATP + Acetate + CoA <=> AMP + Diphosphate + Acetyl-CoA (R00235, EC 6.2.1.1). Catalysed by acetyl-CoA synthetase: acs (D3880_04345), acs (D3880_07770), D3880_11355.
* Acetaldehyde <=> Acetate. Acetaldehyde + NAD+ + H2O <=> Acetate + NADH + H+ (R00710, EC 1.2.1.3). Catalysed by aldehyde dehydrogenase (NAD+): D3880_08980.
* Acetaldehyde <=> Acetate. Acetaldehyde + NADP+ + H2O <=> Acetate + NADPH + H+ (R00711, EC 1.2.1.-). Catalysed by aldehyde dehydrogenase: D3880_19650, D3880_19675.
* Ethanol <=> Acetaldehyde. Ethanol + NAD+ <=> Acetaldehyde + NADH + H+ (R00754, EC 1.1.1.1). Catalysed by S-(hydroxymethyl)glutathione dehydrogenase / alcohol dehydrogenase: D3880_06755, D3880_08290, D3880_10345, D3880_17660.
* D-Glucose 1-phosphate <=> alpha-D-Glucose 6-phosphate (R00959, EC 5.4.2.2). Catalysed by phosphomannomutase / phosphoglucomutase: D3880_21765.

Modules complete in this genome:
* Glycolysis, core module involving three-carbon compounds (M00002)
* Gluconeogenesis, oxaloacetate => fructose-6P (M00003)
* Pyruvate oxidation, pyruvate => acetyl-CoA (M00307)
